Phospholipid metabolism in [Mycoplasma] falconis

Class: Lipid metabolism. Proteins placed by automatic annotation (unreviewed entries).

Member: acyl phosphate:glycerol-3-phosphate acyltransferase (EC 2.3.1.275). Genes: plsY (FJO69_01145, A0A501XBI1)
  an acyl phosphate + sn-glycerol 3-phosphate = a 1-acyl-sn-glycero-3-phosphate + phosphate [RHEA:34075]
Member: phosphate acyltransferase (EC 2.3.1.274). Genes: plsX (FJO69_00775, A0A501XBJ0)
  a fatty acyl-[ACP] + phosphate = an acyl phosphate + holo-[ACP] [RHEA:42292]
